Coenzyme A biosynthesis in Actinotalea fermentans

Class: Cofactor biosynthesis. Proteins placed by automatic annotation (unreviewed entries).

Sub-pathway: CoA from (R)-pantothenate
Step 1 of 5: pantothenate kinase (EC 2.7.1.33). Genes: coaA (AFE02nite_25420, A0A511Z030)
  (R)-pantothenate + ATP = (R)-4'-phosphopantothenate + ADP + H(+) [RHEA:16373]
Step 3 of 5: phosphopantothenoylcysteine decarboxylase (EC 4.1.1.36); phosphopantothenate--cysteine ligase (CTP) (EC 6.3.2.5). Genes: coaBC (AFE02nite_06110, A0A511YUK6)
  N-[(R)-4-phosphopantothenoyl]-L-cysteine + H(+) = (R)-4'-phosphopantetheine + CO2 [RHEA:16793]
  (R)-4'-phosphopantothenate + L-cysteine + CTP = N-[(R)-4-phosphopantothenoyl]-L-cysteine + CMP + diphosphate + H(+) [RHEA:19397]
Step 4 of 5: pantetheine-phosphate adenylyltransferase (EC 2.7.7.3). Genes: coaD (AFE02nite_02200, A0A511YTI6)
  (R)-4'-phosphopantetheine + ATP + H(+) = 3'-dephospho-CoA + diphosphate [RHEA:19801]
Step 5 of 5: dephospho-CoA kinase (EC 2.7.1.24). Genes: coaE (AFE02nite_07820, A0A511YV18)
  3'-dephospho-CoA + ATP = ADP + CoA + H(+) [RHEA:18245]
